MapMan bin: Cell division > meiotic recombination > meiotic crossover > class-I/ZMM crossover pathway > HEI10 regulatory E3 ubiquitin ligase activity > E3 ubiquitin ligase *(HEI10)
Species: Solanum tuberosum
Database: MapMan bin assignment (Mercator4 v7, UniTato)
Identifier: 12.3.5.1.6.1
Parent bin: Cell division > meiotic recombination > meiotic crossover > class-I/ZMM crossover pathway > HEI10 regulatory E3 ubiquitin ligase activity

Genes assigned to this bin (1):
- Soltu.DM.08G006360
